Pathway: Glutathione metabolism - Paraburkholderia acidiphila
KEGG pathway pacp00480
Organism: Paraburkholderia acidiphila (Prokaryotes > Bacteria > Betaproteobacteria > Paraburkholderia)
The steps and any description are KEGG's general ones. This genome's genes are matched to them by orthology.
Class: Metabolism > Metabolism of other amino acids

Glutathione biosynthesis, glutamate => glutathione (module M00118, complete in this genome)
(1) L-Glutamate => gamma-L-Glutamyl-L-cysteine. ATP + L-Glutamate + L-Cysteine <=> ADP + Orthophosphate + gamma-L-Glutamyl-L-cysteine (R00894, EC 6.3.2.2). Catalysed by glutamate---cysteine ligase: gshA (FAZ97_01220), FAZ97_14385; glutamate---cysteine ligase / carboxylate-amine ligase: FAZ97_14265.
(2) gamma-L-Glutamyl-L-cysteine => Glutathione. ATP + gamma-L-Glutamyl-L-cysteine + Glycine <=> ADP + Orthophosphate + Glutathione (R00497, EC 6.3.2.3). Catalysed by glutathione synthase: gshB (FAZ97_01225).

Further reactions
5-Oxoproline => L-Glutamate. ATP + 5-Oxoproline + 2 H2O <=> ADP + Orthophosphate + L-Glutamate (R00251, EC 3.5.2.9). Catalysed by 5-oxoprolinase (ATP-hydrolysing) subunit A: pxpA (FAZ97_13510); 5-oxoprolinase (ATP-hydrolysing) subunit B: pxpB (FAZ97_13500); 5-oxoprolinase (ATP-hydrolysing) subunit C: FAZ97_13505.
Glutathione => Glutathione disulfide. Hydrogen peroxide + 2 Glutathione <=> Glutathione disulfide + 2 H2O (R00274, EC 1.11.1.9). Catalysed by glutathione peroxidase: FAZ97_06225.
Glutathione => Cys-Gly + L-Glutamate. Glutathione + H2O <=> Cys-Gly + L-Glutamate (R00494, EC 3.4.19.13). Catalysed by gamma-glutamyltranspeptidase / glutathione hydrolase: ggt (FAZ97_00740), ggt (FAZ97_17610), FAZ97_17860, FAZ97_32215.
Cys-Gly => Glycine + L-Cysteine. Cys-Gly + H2O <=> L-Cysteine + Glycine (R00899, EC 3.4.11.1, 3.4.11.2). Catalysed by leucyl aminopeptidase: FAZ97_03590; aminopeptidase N: pepN (FAZ97_10430).
Glutathione + L-Amino acid => (5-L-Glutamyl)-L-amino acid + Cys-Gly. Glutathione + L-Amino acid <=> Cys-Gly + (5-L-Glutamyl)-L-amino acid (R01262, EC 2.3.2.2). Catalysed by gamma-glutamyltranspeptidase / glutathione hydrolase: ggt, FAZ97_17860, FAZ97_32215.
RX + Glutathione => R-S-Glutathione. RX + Glutathione <=> Halide + R-S-Glutathione (R03522, EC 2.5.1.18). Catalysed by glutathione S-transferase: FAZ97_04695, FAZ97_06700, FAZ97_13475, FAZ97_14845, FAZ97_16180, FAZ97_16490, FAZ97_20410, FAZ97_25335, FAZ97_25340, FAZ97_25655, FAZ97_28500, FAZ97_28510.
R-S-Glutathione => R-S-Cysteinylglycine + L-Glutamate. R-S-Glutathione + H2O <=> R-S-Cysteinylglycine + L-Glutamate (R03916, EC 2.3.2.2). Catalysed by gamma-glutamyltranspeptidase / glutathione hydrolase: ggt, FAZ97_17860, FAZ97_32215.
R-S-Cysteinylglycine => S-Substituted L-cysteine + Glycine. R-S-Cysteinylglycine + H2O <=> S-Substituted L-cysteine + Glycine (R04951, EC 3.4.11.1, 3.4.11.2). Catalysed by leucyl aminopeptidase: FAZ97_03590; aminopeptidase N: pepN.
Glutathione <=> Cys-Gly + 5-Oxoproline (R11861, EC 4.3.2.7). Catalysed by glutathione-specific gamma-glutamylcyclotransferase: FAZ97_11840, FAZ97_32605.
Glutathione => Glutathione disulfide. 2 Glutathione + ROOH <=> Glutathione disulfide + H2O + ROH (R12578, EC 1.11.1.27). Catalysed by glutaredoxin/glutathione-dependent peroxiredoxin: FAZ97_12340.
NADP+ => NADPH. Isocitrate + NADP+ <=> 2-Oxoglutarate + CO2 + NADPH + H+ (R00267, EC 1.1.1.42). Catalysed by isocitrate dehydrogenase: FAZ97_11080, FAZ97_32960.
NADP+ => NADPH. 6-Phospho-D-gluconate + NADP+ <=> D-Ribulose 5-phosphate + CO2 + NADPH + H+ (R01528, EC 1.1.1.44). Catalysed by 6-phosphogluconate dehydrogenase: gndA (FAZ97_24125).
NADP+ => NADPH. beta-D-Glucose 6-phosphate + NADP+ <=> D-Glucono-1,5-lactone 6-phosphate + NADPH + H+ (R02736, EC 1.1.1.363, 1.1.1.49). Catalysed by glucose-6-phosphate 1-dehydrogenase: zwf (FAZ97_10730), zwf (FAZ97_20520), FAZ97_29580.
Putrescine => Spermidine. S-Adenosylmethioninamine + Putrescine <=> 5'-Methylthioadenosine + Spermidine (R01920, EC 2.5.1.16). Catalysed by spermidine synthase: speE (FAZ97_01885).
Cadaverine => Aminopropylcadaverine. S-Adenosylmethioninamine + Cadaverine <=> 5'-Methylthioadenosine + Aminopropylcadaverine (R08359, EC 2.5.1.16). Catalysed by spermidine synthase: speE.

Other genes on the map
FAZ97_02175: glutathione S-transferase

Modules complete in this genome
Glutathione biosynthesis, glutamate => glutathione (M00118)
